Chloroalkane and chloroalkene degradation - Methylomonas montana
KEGG pathway mmot00625
Organism: Methylomonas montana (Prokaryotes > Bacteria > other Gammaproteobacteria > Methylomonas)
The steps and any description are KEGG's general ones. This genome's genes are matched to them by orthology.
Class: Metabolism > Xenobiotics biodegradation and metabolism

[Reactions]
- 1,2-Dichloroethane => 2-Chloroethanol. 1,2-Dichloroethane + H2O <=> 2-Chloroethanol + Hydrochloric acid (R05284, EC 3.8.1.5). Catalysed by haloalkane dehalogenase: QZJ86_10650.
- 2-Chloroethanol => Chloroacetaldehyde. 2-Chloroethanol + 2 Ferricytochrome cL <=> Chloroacetaldehyde + 2 Ferrocytochrome cL + 2 H+ (R09128, EC 1.1.2.7). Catalysed by methanol dehydrogenase (cytochrome c) subunit 1: QZJ86_07495; methanol dehydrogenase (cytochrome c) subunit 2: QZJ86_07510.
- trans-1,3-Dichloropropene => trans-3-Chloro-2-propene-1-ol. trans-1,3-Dichloropropene + H2O <=> trans-3-Chloro-2-propene-1-ol + Hydrochloric acid (R05367, EC 3.8.1.5). Catalysed by haloalkane dehalogenase: QZJ86_10650.
- trans-3-Chloro-2-propene-1-ol => trans-3-Chloroallyl aldehyde. trans-3-Chloro-2-propene-1-ol + NAD+ <=> trans-3-Chloroallyl aldehyde + NADH + H+ (R05233, EC 1.1.1.1). Catalysed by alcohol dehydrogenase, propanol-preferring: QZJ86_19135.
- cis-1,3-Dichloropropene => cis-3-Chloro-2-propene-1-ol. cis-1,3-Dichloropropene + H2O <=> cis-3-Chloro-2-propene-1-ol + Hydrochloric acid (R05368, EC 3.8.1.5). Catalysed by haloalkane dehalogenase: QZJ86_10650.
- cis-3-Chloro-2-propene-1-ol => cis-3-Chloroallyl aldehyde. cis-3-Chloro-2-propene-1-ol + NAD+ <=> cis-3-Chloroallyl aldehyde + NADH + H+ (R05234, EC 1.1.1.1). Catalysed by alcohol dehydrogenase, propanol-preferring: QZJ86_19135.
- Acetylene => Ethylene. Acetylene + Reduced ferredoxin + 2 H+ + ATP + H2O <=> Ethylene + Oxidized ferredoxin + ADP + Orthophosphate (R05496, EC 1.18.6.1). Catalysed by nitrogenase molybdenum-iron protein alpha chain: nifD (QZJ86_17485); nitrogenase iron protein NifH: nifH (QZJ86_17480); nitrogenase molybdenum-iron protein beta chain: nifK (QZJ86_17490).
